Pentose phosphate pathway in Proteus vulgaris

Class: Carbohydrate degradation. Proteins placed by automatic annotation (unreviewed entries).

Sub-pathway: D-ribose 5-phosphate from D-ribulose 5-phosphate (non-oxidative stage)
Step 1 of 1: ribose-5-phosphate isomerase (EC 5.3.1.6). Genes: rpiA (GTH24_13860, A0A6G6SM98)
  aldehydo-D-ribose 5-phosphate = D-ribulose 5-phosphate [RHEA:14657]

Sub-pathway: D-glyceraldehyde 3-phosphate and beta-D-fructose 6-phosphate from D-ribose 5-phosphate and D-xylulose 5-phosphate (non-oxidative stage)
Step 2 of 3: transaldolase (EC 2.2.1.2). Genes: tal (GTH24_03000, A0A6G6SGQ2)
  D-sedoheptulose 7-phosphate + D-glyceraldehyde 3-phosphate = D-erythrose 4-phosphate + beta-D-fructose 6-phosphate [RHEA:17053]

Sub-pathway: D-ribulose 5-phosphate from D-glucose 6-phosphate (oxidative stage)
Step 1 of 3: glucose-6-phosphate dehydrogenase (NADP(+)) (EC 1.1.1.49); glucose-6-phosphate dehydrogenase [NAD(P)(+)] (EC 1.1.1.363). Genes: zwf (GTH24_10080, A0A6G6SK84)
  D-glucose 6-phosphate + NADP(+) = 6-phospho-D-glucono-1,5-lactone + NADPH + H(+) [RHEA:15841]
Step 3 of 3: phosphogluconate dehydrogenase (NADP(+)-dependent, decarboxylating) (EC 1.1.1.44). Genes: gndA (GTH24_05820, A0A6G6SFE6)
  6-phospho-D-gluconate + NADP(+) = D-ribulose 5-phosphate + CO2 + NADPH [RHEA:10116]
